Organism: Glycine max
Source: MapMan bin assignment (MapMan store resource 533)

Oxidoreductase (4):
glyma.07g116900, glyma.13g028900, LOC100783071, LOC100798225

Isomerase (2):
- LOC100811253 (protein disulfide isomerase-like 2-3)
- PDIM-1 (protein disulfide isomerse like protein)

Isomerase (1):
- LOC100791778 (protein disulfide-isomerase 5-2)

Isomerase (10):
LOC100170705, LOC100305460, LOC100526845, LOC100785630, LOC100788687, LOC100788702, LOC100789569, LOC100790223, LOC100804924, PDIL-2

Isomerase (6):
PDIS-2, LOC100499960, LOC100796355, LOC100814374, LOC100037470, LOC100037471

Isomerase (5):
- glyma.06g215100
- LOC100037470 (protein disufide isomerase-like protein)
- LOC100037471 (thioredoxin-like superfamily protein)
- LOC100796355 (probable protein disulfide-isomerase A6)
- PDIS-2 (protein disulfide isomerase-like protein)

MapMan bin: Protein modification > cysteine disulfide formation > endoplasmic reticulum
Identifier: 18.12.1
Parent bin: Protein modification > cysteine disulfide formation
Child terms with annotated genes: Protein modification > cysteine disulfide formation > endoplasmic reticulum > thiol-disulfide oxidoreductase (ERO) (4); Protein modification > cysteine disulfide formation > endoplasmic reticulum > protein disulfide isomerase (PDI-M) (2); Protein modification > cysteine disulfide formation > endoplasmic reticulum > protein disulfide isomerase (PDI-B) (1); Protein modification > cysteine disulfide formation > endoplasmic reticulum > protein disulfide isomerase (PDI-L) (10); Protein modification > cysteine disulfide formation > endoplasmic reticulum > protein disulfide isomerase (PDI-A) (6); Protein modification > cysteine disulfide formation > endoplasmic reticulum > protein disulfide isomerase (PDI-S) (5)
